N(7)-methylguanine-tRNA biosynthesis in Amycolatopsis balhimycina DSM 5908

Class: tRNA modification. Proteins placed by automatic annotation (unreviewed entries).

Member: tRNA (guanine(46)-N(7))-methyltransferase (EC 2.1.1.33). Genes: trmB (DMA12_13410, A0A428WR07)
  guanosine(46) in tRNA + S-adenosyl-L-methionine = N(7)-methylguanosine(46) in tRNA + S-adenosyl-L-homocysteine [RHEA:42708]
